Organism: Deinococcus terrestris. Proteins placed by automatic annotation (unreviewed entries).

Sub-pathway: L-alanine and anthranilate from L-kynurenine
Step 1 of 1: kynureninase (EC 3.7.1.3). Genes: kynU (F8S09_04545, A0A7X1TR17)
  3-hydroxy-L-kynurenine + H2O = 3-hydroxyanthranilate + L-alanine + H(+) [RHEA:25143]
  L-kynurenine + H2O = anthranilate + L-alanine + H(+) [RHEA:16813]

Pathway: L-kynurenine degradation (amino-acid degradation) in Deinococcus terrestris.
